A KEGG organism pathway
Organism: Cariama cristata (Red-legged seriema) (Eukaryotes > Animals > Birds > Cariamiformes)
Genes are placed on KEGG's reference pathway by orthology. The organism may not use every step.

[Reaction sequence 1]
Step 1: Palmitoyl-CoA => 3-Dehydrosphinganine. Palmitoyl-CoA + L-Serine <=> 3-Dehydrosphinganine + CoA + CO2 (R01281, EC 2.3.1.50). Catalysed by serine palmitoyltransferase: SPTLC3 (104169004), SPTLC2 (104166928).
Step 2: 3-Dehydrosphinganine => Sphinganine. Sphinganine + NADP+ <=> 3-Dehydrosphinganine + NADPH + H+ (R02978, EC 1.1.1.102). Catalysed by 3-dehydrosphinganine reductase: KDSR (104159395).
Step 3: Sphinganine => Dihydroceramide. Acyl-CoA + Sphinganine <=> CoA + Dihydroceramide (R06517, EC 2.3.1.291, 2.3.1.297, 2.3.1.298, 2.3.1.299). Catalysed by sphingoid base N-stearoyltransferase: CERS1 (104157429); sphingoid base N-palmitoyltransferase: 104161428, CERS5 (104162691); very-long-chain ceramide synthase: 104159440; very-long-chain ceramide synthase / ultra-long-chain ceramide synthase: CERS3 (104163289).
Step 4: Dihydroceramide => N-Acylsphingosine. Dihydroceramide + 2 Ferrocytochrome b5 + Oxygen + 2 H+ <=> N-Acylsphingosine + 2 Ferricytochrome b5 + 2 H2O (R06519, EC 1.14.19.17). Catalysed by sphingolipid 4-desaturase/C4-monooxygenase: DEGS2 (104164939), DEGS1 (104168857).
Step 5: N-Acylsphingosine => Sphingosine. N-Acylsphingosine + H2O <=> Fatty acid + Sphingosine (R01494, EC 3.5.1.23). Catalysed by alkaline ceramidase: ACER2 (104167146), ACER1 (104163941); acid ceramidase: ASAH1 (104167847); neutral ceramidase: ASAH2 (104160044).

[Reaction sequence 2]
Step 1: N-Acylsphingosine => Glucosylceramide. UDP-glucose + N-Acylsphingosine <=> UDP + Glucosylceramide (R01497, EC 2.4.1.80). Catalysed by ceramide glucosyltransferase: UGCG (104169341).
Step 2: Glucosylceramide => Lactosylceramide. Glucosylceramide + UDP-alpha-D-galactose <=> Lactosylceramide + UDP (R03354, EC 2.4.1.274). Catalysed by beta-1,4-galactosyltransferase 5: B4GALT5 (104162913).

[Reaction sequence 3]
Step 1: N-Acylsphingosine => Galactosylceramide. UDP-alpha-D-galactose + N-Acylsphingosine <=> UDP + Galactosylceramide (R01500, EC 2.4.1.47). Catalysed by ceramide galactosyltransferase: 104160879, UGT8 (104161821).
Step 2: Galactosylceramide => Sulfatide. 3'-Phosphoadenylyl sulfate + Galactosylceramide <=> Adenosine 3',5'-bisphosphate + Sulfatide (R04017, EC 2.8.2.11). Catalysed by galactosylceramide sulfotransferase: GAL3ST1 (104168858).
Step 3: New starting compound: 1-Alkyl-2-acylglycerol => Galactosyl-1-alkyl-2-acylglycerol. 1-Alkyl-2-acylglycerol + UDP-alpha-D-galactose <=> Galactosyl-1-alkyl-2-acylglycerol + UDP (R10804, EC 2.4.1.47). Catalysed by ceramide galactosyltransferase: 104160879, UGT8.
Step 4: Galactosyl-1-alkyl-2-acylglycerol => Seminolipid. 3'-Phosphoadenylyl sulfate + Galactosyl-1-alkyl-2-acylglycerol <=> Adenosine 3',5'-bisphosphate + Seminolipid (R10805, EC 2.8.2.11). Catalysed by galactosylceramide sulfotransferase: GAL3ST1.

[Further reactions]
- Sphingosine 1-phosphate => Ethanolamine phosphate. Sphingosine 1-phosphate <=> Ethanolamine phosphate + Hexadecenal (R06516, EC 4.1.2.27). Catalysed by sphinganine-1-phosphate aldolase: SGPL1 (104166051).
- Dihydroceramide => Sphinganine. Dihydroceramide + H2O <=> Fatty acid + Sphinganine (R06518, EC 3.5.1.23). Catalysed by dihydroceramidase: ACER3 (104162758); acid ceramidase: ASAH1; neutral ceramidase: ASAH2.
- Sphinganine 1-phosphate => Ethanolamine phosphate. Sphinganine 1-phosphate <=> Ethanolamine phosphate + Hexadecanal (R02464, EC 4.1.2.27). Catalysed by sphinganine-1-phosphate aldolase: SGPL1.
- Sphinganine 1-phosphate => Sphinganine. Sphinganine 1-phosphate + H2O <=> Sphinganine + Orthophosphate (R06520, EC 3.1.3.4). Catalysed by phospholipid phosphatase: 104168819, PLPP3 (104158358), 104154487.
- Phytoceramide => Phytosphingosine. Phytoceramide + H2O <=> Fatty acid + Phytosphingosine (R06528, EC 3.5.1.23). Catalysed by acid ceramidase: ASAH1; neutral ceramidase: ASAH2.
- N-Acylsphingosine => Ceramide 1-phosphate. ATP + N-Acylsphingosine <=> ADP + Ceramide 1-phosphate (R01495, EC 2.7.1.138). Catalysed by ceramide kinase: CERK (104160159).
- Ceramide 1-phosphate => N-Acylsphingosine. Ceramide 1-phosphate + H2O <=> N-Acylsphingosine + Orthophosphate (R06522, EC 3.1.3.4). Catalysed by phospholipid phosphatase: 104168819, PLPP3, 104154487.
- Galactosylceramide => N-Acylsphingosine. Galactosylceramide + H2O <=> D-Galactose + N-Acylsphingosine (R03617, EC 3.2.1.46). Catalysed by galactosylceramidase: GALC (104165255).
- Sphingomyelin => N-Acylsphingosine. Sphingomyelin + H2O <=> N-Acylsphingosine + Choline phosphate (R02541, EC 3.1.4.12). Catalysed by sphingomyelin phosphodiesterase 3: SMPD3 (104157635); sphingomyelin phosphodiesterase 4: SMPD4 (104167954); ectonucleotide pyrophosphatase/phosphodiesterase family member 7: ENPP7 (104156279).
- N-Acylsphingosine <=> Sphingomyelin. N-Acylsphingosine + Phosphatidylcholine <=> Sphingomyelin + 1,2-Diacyl-sn-glycerol (R08969, EC 2.7.8.27). Catalysed by sphingomyelin synthase / ceramide phosphoethanolamine synthase / phosphatidylethanolamine phospholipase C: SGMS1 (104164592), SGMS2 (104165830).
- N-Acylsphingosine => Ceramide phosphoethanolamine. Phosphatidylethanolamine + N-Acylsphingosine <=> Ceramide phosphoethanolamine + 1,2-Diacyl-sn-glycerol (R13541, EC 2.7.8.48). Catalysed by sphingomyelin synthase / ceramide phosphoethanolamine synthase / phosphatidylethanolamine phospholipase C: SGMS1, SGMS2.
- Digalactosylceramide => Galactosylceramide. Digalactosylceramide + H2O <=> Galactosylceramide + D-Galactose (R04019, EC 3.2.1.22). Catalysed by alpha-galactosidase: GLA (104160223).
- Sulfatide => Galactosylceramide. Sulfatide + H2O <=> Galactosylceramide + Sulfate (R04856, EC 3.1.6.8). Catalysed by arylsulfatase A: 104157054.
- Digalactosylceramide => Digalactosylceramide sulfate. 3'-Phosphoadenylyl sulfate + Digalactosylceramide <=> Adenosine 3',5'-bisphosphate + Digalactosylceramide sulfate (R05105, EC 2.8.2.11). Catalysed by galactosylceramide sulfotransferase: GAL3ST1.
- Sphingosine => N-Acylsphingosine. Acyl-CoA + Sphingosine <=> CoA + N-Acylsphingosine (R01496, EC 2.3.1.291, 2.3.1.297, 2.3.1.298, 2.3.1.299). Catalysed by sphingoid base N-stearoyltransferase: CERS1; sphingoid base N-palmitoyltransferase: 104161428, CERS5; very-long-chain ceramide synthase: 104159440; very-long-chain ceramide synthase / ultra-long-chain ceramide synthase: CERS3.
- Sphingosine => Psychosine. UDP-alpha-D-galactose + Sphingosine <=> UDP + Psychosine (R01928, EC 2.4.1.47). Catalysed by ceramide galactosyltransferase: 104160879, UGT8.
- Psychosine => Sphingosine. Psychosine + H2O <=> D-Galactose + Sphingosine (R13179, EC 3.2.1.46). Catalysed by galactosylceramidase: GALC.
- Glucosylceramide => N-Acylsphingosine. Glucosylceramide + H2O <=> D-Glucose + N-Acylsphingosine (R01498, EC 3.2.1.45). Catalysed by non-lysosomal glucosylceramidase: GBA2 (104154948).
- Lactosylceramide => Glucosylceramide. Lactosylceramide + H2O <=> Glucosylceramide + D-Galactose (R03355, EC 3.2.1.23). Catalysed by beta-galactosidase: GLB1 (104165429).
- Lactosylceramide => Lactosylceramide sulfate. 3'-Phosphoadenylyl sulfate + Lactosylceramide <=> Adenosine 3',5'-bisphosphate + Lactosylceramide sulfate (R12960, EC 2.8.2.11). Catalysed by galactosylceramide sulfotransferase: GAL3ST1.
- Lactosylceramide sulfate => Lactosylceramide. Lactosylceramide sulfate + H2O <=> Lactosylceramide + Sulfate (R12961, EC 3.1.6.8). Catalysed by arylsulfatase A: 104157054.
- Gangliotriaosylceramide-II3 sulfate => Lactosylceramide sulfate. Gangliotriaosylceramide-II3 sulfate + H2O <=> Lactosylceramide sulfate + N-Acetyl-D-galactosamine (R12963, EC 3.2.1.52). Catalysed by hexosaminidase: HEXA (104167081), HEXB (104163943).
- Sphingosine 1-phosphate => Sphingosine. Sphingosine 1-phosphate + H2O <=> Sphingosine + Orthophosphate (R06521, EC 3.1.3.4). Catalysed by phospholipid phosphatase: 104168819, PLPP3, 104154487.
- GM4 => Galactosylceramide. Galactosylceramide + N-Acetylneuraminate <=> GM4 + H2O (R04018, EC 3.2.1.18). Catalysed by sialidase-2/3/4: NEU2 (104164579), NEU4 (104163898).
- Globoside => alpha-D-Galactosyl-(1->4)-beta-D-galactosyl-(1->4)-beta-D-glucosyl-(1<->1)-ceramide. alpha-D-Galactosyl-(1->4)-beta-D-galactosyl-(1->4)-beta-D-glucosyl-(1<->1)-ceramide + N-Acetyl-D-galactosamine <=> Globoside + H2O (R04184, EC 3.2.1.52). Catalysed by hexosaminidase: HEXA, HEXB.
- alpha-D-Galactosyl-(1->4)-beta-D-galactosyl-(1->4)-beta-D-glucosyl-(1<->1)-ceramide => Lactosylceramide. alpha-D-Galactosyl-(1->4)-beta-D-galactosyl-(1->4)-beta-D-glucosyl-(1<->1)-ceramide + H2O <=> D-Galactose + Lactosylceramide (R03618, EC 3.2.1.22). Catalysed by alpha-galactosidase: GLA.
- D-Galactosyl-N-acetyl-D-galactosaminyl-(N-acetylneuraminyl)-D-galactosyl-D-glucosylceramide => N-Acetyl-D-galactosaminyl-(N-acetylneuraminyl)-D-galactosyl-D-glucosylceramide. D-Galactosyl-N-acetyl-D-galactosaminyl-(N-acetylneuraminyl)-D-galactosyl-D-glucosylceramide + H2O <=> N-Acetyl-D-galactosaminyl-(N-acetylneuraminyl)-D-galactosyl-D-glucosylceramide + D-Galactose (R04633, EC 3.2.1.23). Catalysed by beta-galactosidase: GLB1.
- N-Acetyl-D-galactosaminyl-(N-acetylneuraminyl)-D-galactosyl-D-glucosylceramide => GM3. N-Acetyl-D-galactosaminyl-(N-acetylneuraminyl)-D-galactosyl-D-glucosylceramide + H2O <=> GM3 + N-Acetyl-D-galactosamine (R04586, EC 3.2.1.52). Catalysed by hexosaminidase: HEXA, HEXB.
- GM3 => Lactosylceramide. Lactosylceramide + N-Acetylneuraminate <=> GM3 + H2O (R03491, EC 3.2.1.18). Catalysed by sialidase-2/3/4: NEU2, NEU4.
- GA1 => GA2. GA1 + H2O <=> GA2 + D-Galactose (R05112, EC 3.2.1.23). Catalysed by beta-galactosidase: GLB1.
- GA2 => Lactosylceramide. GA2 + H2O <=> Lactosylceramide + N-Acetyl-D-galactosamine (R03492, EC 3.2.1.52). Catalysed by hexosaminidase: HEXA, HEXB.
- D-Glucosylsphingosine => Sphingosine. D-Glucosylsphingosine + H2O <=> D-Glucose + Sphingosine (R13178, EC 3.2.1.45). Catalysed by non-lysosomal glucosylceramidase: GBA2.

[Other genes on the map]
- GM2A (104160910): ganglioside GM2 activator [K12383]
- PSAP (104158820): prosaposin [K12382]

[Compounds on the reference map, across all species]
L-Serine; Palmitoyl-CoA; N-Acylsphingosine; Sphingosine; Ethanolamine phosphate; Sphingomyelin; Sphinganine; Sphinganine 1-phosphate; Glucosylceramide; Lactosylceramide; Psychosine; Galactosylceramide; 3-Dehydrosphinganine; Ceramide 1-phosphate; D-Glucosylsphingosine; Globoside; Lactosylceramide sulfate; Sphingosyl-phosphocholine; GM3; alpha-D-Galactosyl-(1->4)-beta-D-galactosyl-(1->4)-beta-D-glucosyl-(1<->1)-ceramide; N-Acetyl-D-galactosaminyl-(N-acetylneuraminyl)-D-galactosyl-D-glucosylceramide; D-Galactosyl-N-acetyl-D-galactosaminyl-(N-acetylneuraminyl)-D-galactosyl-D-glucosylceramide; Ceramide 2-aminoethylphosphonate; Ceramide phosphoethanolamine; Sphingosine 1-phosphate; Sulfatide; Digalactosylceramide; Digalactosylceramide sulfate; GM4; GA2; GA1; Dihydroceramide; Phytosphingosine; Phytoceramide; Gangliotriaosylceramide-II3 sulfate

This pathway is Sphingolipid metabolism - Cariama cristata (Red-legged seriema).
KEGG pathway ccri00600
Class: Metabolism > Lipid metabolism

[Modules complete in this genome]
- Lactosylceramide biosynthesis (M00066)
- Sphingosine biosynthesis (M00099)
- Sulfoglycolipids biosynthesis, ceramide/1-alkyl-2-acylglycerol => sulfatide/seminolipid (M00067)
- Ceramide biosynthesis (M00094)

[Related pathways]
- Glycine, serine and threonine metabolism; Glycosphingolipid biosynthesis - lacto and neolacto series; Glycosphingolipid biosynthesis - globo and isoglobo series; Glycosphingolipid biosynthesis - ganglio series
